Cell wall organisation > hemicellulose > xyloglucan > modification and degradation > 1,2-alpha-fucosidase
Trochodendron aralioides, MapMan bin assignment (PLAZA 5.0)

Identifier: 21.2.1.2.3
Parent bin: Cell wall organisation > hemicellulose > xyloglucan > modification and degradation

Genes assigned to this bin (2):
- TAR381G0463
- TAR381G0671
